A KEGG organism pathway
Organism: Shewanella baltica OS195 (Prokaryotes > Bacteria > other Gammaproteobacteria > Shewanella)
The steps and any description are KEGG's general ones. This genome's genes are matched to them by orthology.

Interactions and regulation (reference wiring, genes placed by orthology):
  Sbal195_2364 [cheA]/Sbal195_3048 [cheA] activates Sbal195_2365 [cheY]/Sbal195_3050 [cheY]/Sbal195_3942 [cheY], Sbal195_2359 [cheB]/Sbal195_3047 [cheB] and Sbal195_2708 [cheV] group (Sbal195_2708 [cheV], Sbal195_2936 [cheV], Sbal195_3102 [cheV], Sbal195_3332 [cheV]) by phosphorylation.
  Sbal195_2359 [cheB]/Sbal195_3047 [cheB] activates and inhibits Sbal195_0274 [mcp] group (Sbal195_0274 [mcp], Sbal195_0283 [mcp], Sbal195_0563 [mcp], Sbal195_0931 [mcp], Sbal195_1076 [mcp], Sbal195_1117 [mcp], Sbal195_1176 [mcp], Sbal195_1220 [mcp], Sbal195_1324 [mcp], Sbal195_1793 [mcp], Sbal195_1906 [mcp], Sbal195_2362 [mcp], Sbal195_2368 [mcp], Sbal195_2463 [mcp], Sbal195_2820 [mcp], Sbal195_2826 [mcp], Sbal195_3134 [mcp], Sbal195_3220 [mcp], Sbal195_3549 [mcp], Sbal195_3579 [mcp], Sbal195_3603 [mcp], Sbal195_3617 [mcp], Sbal195_3697 [mcp], Sbal195_3742 [mcp], Sbal195_3789 [mcp], Sbal195_3863 [mcp], Sbal195_4233 [mcp], Sbal195_4274 [mcp], Sbal195_4340 [mcp]) and Sbal195_1317 [aer]/Sbal195_3240 [aer]/Sbal195_3908 [aer] by demethylation.
  Sbal195_1317 [aer]/Sbal195_3240 [aer]/Sbal195_3908 [aer] activates the complex of Sbal195_2363 [cheW]/Sbal195_3043 [cheW]/Sbal195_3044 [cheW] + Sbal195_2364 [cheA]/Sbal195_3048 [cheA].
  Sbal195_0274 [mcp] group activates the complex of Sbal195_2363 [cheW]/Sbal195_3043 [cheW]/Sbal195_3044 [cheW] + Sbal195_2364 [cheA]/Sbal195_3048 [cheA].
  Sbal195_2365 [cheY]/Sbal195_3050 [cheY]/Sbal195_3942 [cheY] acts indirectly on the complex of Sbal195_3060 [fliN] + Sbal195_3061 [fliM] + Sbal195_3067 [fliG].
  The complex of Sbal195_3060 [fliN] + Sbal195_3061 [fliM] + Sbal195_3067 [fliG] acts indirectly on the complex of Sbal195_1385 [motA] + Sbal195_1386 [motB].
  Sbal195_2360 [cheD] activates Sbal195_0274 [mcp] group and Sbal195_1317 [aer]/Sbal195_3240 [aer]/Sbal195_3908 [aer].
  Sbal195_2361 [cheR]/Sbal195_3101 [cheR] activates and inhibits Sbal195_0274 [mcp] group and Sbal195_1317 [aer]/Sbal195_3240 [aer]/Sbal195_3908 [aer] by methylation.
  Sbal195_3049 [cheZ] inhibits Sbal195_2365 [cheY]/Sbal195_3050 [cheY]/Sbal195_3942 [cheY] by dephosphorylation.
  Sbal195_0748 [cheX] inhibits Sbal195_2365 [cheY]/Sbal195_3050 [cheY]/Sbal195_3942 [cheY] by dephosphorylation.
  Sbal195_3060 [fliN] inhibits Sbal195_2365 [cheY]/Sbal195_3050 [cheY]/Sbal195_3942 [cheY] by dephosphorylation.
  D-Ribose activates Sbal195_3533 [rbsB].

Genes:
  Sbal195_0274: methyl-accepting chemotaxis sensory transducer [K03406]
  Sbal195_0283: methyl-accepting chemotaxis sensory transducer [K03406]
  Sbal195_0563: methyl-accepting chemotaxis sensory transducer [K03406]
  Sbal195_0931: methyl-accepting chemotaxis sensory transducer [K03406]
  Sbal195_1076: methyl-accepting chemotaxis sensory transducer [K03406]
  Sbal195_1117: methyl-accepting chemotaxis sensory transducer [K03406]
  Sbal195_1176: methyl-accepting chemotaxis sensory transducer [K03406]
  Sbal195_1220: methyl-accepting chemotaxis sensory transducer [K03406]
  Sbal195_1324: methyl-accepting chemotaxis sensory transducer [K03406]
  Sbal195_1793: methyl-accepting chemotaxis sensory transducer [K03406]
  Sbal195_1906: methyl-accepting chemotaxis sensory transducer [K03406]
  Sbal195_2362: methyl-accepting chemotaxis sensory transducer with Pas/Pac sensor [K03406]
  Sbal195_2368: methyl-accepting chemotaxis sensory transducer [K03406]
  Sbal195_2463: methyl-accepting chemotaxis sensory transducer [K03406]
  Sbal195_2820: methyl-accepting chemotaxis sensory transducer [K03406]
  Sbal195_2826: methyl-accepting chemotaxis sensory transducer [K03406]
  Sbal195_3134: methyl-accepting chemotaxis sensory transducer [K03406]
  Sbal195_3220: methyl-accepting chemotaxis sensory transducer [K03406]
  Sbal195_3549: methyl-accepting chemotaxis sensory transducer [K03406]
  Sbal195_3579: methyl-accepting chemotaxis sensory transducer [K03406]
  Sbal195_3603: methyl-accepting chemotaxis sensory transducer with Cache sensor [K03406]
  Sbal195_3617: methyl-accepting chemotaxis sensory transducer [K03406]
  Sbal195_3697: methyl-accepting chemotaxis sensory transducer [K03406]
  Sbal195_3742: methyl-accepting chemotaxis sensory transducer [K03406]
  Sbal195_3789: methyl-accepting chemotaxis sensory transducer [K03406]
  Sbal195_3863: methyl-accepting chemotaxis sensory transducer with Pas/Pac sensor [K03406]
  Sbal195_4233: methyl-accepting chemotaxis sensory transducer [K03406]
  Sbal195_4274: methyl-accepting chemotaxis sensory transducer with Cache sensor [K03406]
  Sbal195_4340: methyl-accepting chemotaxis sensory transducer [K03406]
  Sbal195_1317: methyl-accepting chemotaxis sensory transducer with Pas/Pac sensor [K03776]
  Sbal195_3240: methyl-accepting chemotaxis sensory transducer with Pas/Pac sensor [K03776]
  Sbal195_3908: methyl-accepting chemotaxis sensory transducer with Pas/Pac sensor [K03776]
  Sbal195_3533: sugar-binding protein, putative [K10439]
  Sbal195_2364: CheA signal transduction histidine kinase [K03407; EC 2.7.13.3]
  Sbal195_3048: CheA signal transduction histidine kinase [K03407; EC 2.7.13.3]
  Sbal195_2363: CheW protein [K03408]
  Sbal195_3043: CheW protein [K03408]
  Sbal195_3044: CheW protein [K03408]
  Sbal195_2365: response regulator receiver protein [K03413]
  Sbal195_3050: response regulator receiver protein [K03413]
  Sbal195_3942: response regulator receiver protein [K03413]
  Sbal195_3049: chemotaxis phosphatase, CheZ [K03414]
  Sbal195_0748: CheC domain protein [K03409]
  Sbal195_2359: response regulator receiver modulated CheB methylesterase [K03412; EC 3.1.1.61, 3.5.1.44]
  Sbal195_3047: response regulator receiver modulated CheB methylesterase [K03412; EC 3.1.1.61, 3.5.1.44]
  Sbal195_2708: response regulator receiver modulated CheW protein [K03415]
  Sbal195_2936: response regulator receiver modulated CheW protein [K03415]
  Sbal195_3102: response regulator receiver modulated CheW protein [K03415]
  Sbal195_3332: response regulator receiver modulated CheW protein [K03415]
  Sbal195_2360: CheD [K03411; EC 3.5.1.44]
  Sbal195_2361: MCP methyltransferase, CheR-type [K00575; EC 2.1.1.80]
  Sbal195_3101: MCP methyltransferase, CheR-type [K00575; EC 2.1.1.80]
  Sbal195_3067: flagellar motor switch protein FliG [K02410]
  Sbal195_3061: flagellar motor switch protein FliM [K02416]
  Sbal195_3060: flagellar motor switch protein FliN [K02417]
  Sbal195_1385: MotA/TolQ/ExbB proton channel [K02556]
  Sbal195_1386: OmpA/MotB domain protein [K02557]

The pathway described above: Bacterial chemotaxis - Shewanella baltica OS195
KEGG pathway sbn02030
Class: Cellular Processes > Cell motility
